Central Metabolism in Citreicella marina DSM 26424
Subsystem of EMBL GEMs Citreicella marina DSM 26424, a genome-scale metabolic model of Citreicella marina DSM 26424. It holds 5 reactions and 9 genes.
The model file names no subsystems; reactions are grouped by the subsystem or pathway that their identifiers have in BiGG, VMH, KEGG or MetaCyc, so a group may be only a fragment of its pathway.

- FAD + Glycerol 3-phosphate -> Dihydroxyacetone phosphate + FADH2 in the cytosol. Glycerol-3-phosphate dehydrogenase (FAD) (EC 1.1.99.5), encoded by WP_089849085.1.
- H+ + NADPH + Succinic semialdehyde <-> Gamma-hydroxybutyrate + NADP+ in the cytosol. Gamma-hydroxybutyrate dehydrogenase (NADPH) (EC 1.1.1.-, 1.1.1.), encoded by WP_089846817.1.
- Myo-Inositol + NAD+ -> H+ + NADH + 2-Inosose in the cytosol. Inositol 2-dehydrogenase (EC 1.1.1.18), encoded by WP_089846294.1 or WP_089851879.1.
- Acetoacetate + Succinyl-CoA -> Acetoacetyl-CoA + Succinate in the cytosol. 3-oxoacid CoA-transferase (Succinyl-CoA: acetoacetate) (EC 2.8.3.5), encoded by WP_089842579.1 or VK682_RS24960 or (WP_089842579.1 and VK682_RS24960) or (WP_089844776.1 and VK682_RS24950) or (VK682_RS24950 and VK682_RS24960).
- ATP + Phosphate + Pyruvate -> AMP + H+ + Phosphoenolpyruvate + Diphosphate in the cytosol. Pyruvate,phosphate dikinase. (EC 2.7.9.1), encoded by WP_089846614.1.